Linoleic acid metabolism in Frankia sp. (strain EAN1pec)
Subsystem of Path2Models BMID000000140588, a genome-scale metabolic model of Frankia sp. (strain EAN1pec). It holds 1 reaction and 3 genes.
The model assigns no subsystems; reactions are grouped by the KEGG pathway of their KEGG reaction, so a group may be only a fragment of its pathway. Arrows are two-way because the pipeline did not curate directions.

1. Linoleoyl-CoA,hydrogen-donor:oxygen oxidoreductase (MNXR60361_i), EC 1.14.19.-, 1.14.19.3
   2 H2O + gamma-linolenate + an oxidized electron acceptor ⇌ AH2 + linoleate + dioxygen  (intracellular)
   Genes: Franean1_6974 or MetaCyc_GHPI_6539_MONOMER or MetaCyc_GHPI_7010_MONOMER
   KEGG R07063